AGORA2 Eggerthella lenta AB12n2: Reactions with no subsystem
Organism: Eggerthella lenta AB12n2
15 reactions and 132 genes.

- ADP [cytosol] + 4 proton [extracellular space] + hydrogenphosphate [cytosol] => ATP [cytosol] + Water [cytosol] + 3 proton [cytosol]. ATP synthase (four protons for one ATP) (EC 3.6.3.14), encoded by unknown gene and (Eggerthella_lenta_AB12n2.CDS.554_CDS or Eggerthella_lenta_AB12n2.CDS.554) and unknown genes and (Eggerthella_lenta_AB12n2.CDS.552_CDS or Eggerthella_lenta_AB12n2.CDS.552) and (Eggerthella_lenta_AB12n2.CDS.553 or Eggerthella_lenta_AB12n2.CDS.553_CDS) and (Eggerthella_lenta_AB12n2.CDS.551 or Eggerthella_lenta_AB12n2.CDS.551_CDS) and (Eggerthella_lenta_AB12n2.CDS.550 or Eggerthella_lenta_AB12n2.CDS.550_CDS) and unknown gene.
- 2 proton [cytosol] + 0.5 O2 [cytosol] + Ubiquinol-8 [cytosol] => Water [cytosol] + 2 proton [extracellular space] + Ubiquinone-8 [cytosol]. cytochrome oxidase bd (ubiquinol-8: 2 protons) (EC 1.10.3.14), encoded by ((Eggerthella_lenta_AB12n2.CDS.2241_CDS or Eggerthella_lenta_AB12n2.CDS.2241) and (Eggerthella_lenta_AB12n2.CDS.2242_CDS or Eggerthella_lenta_AB12n2.CDS.2242)) or ((Eggerthella_lenta_AB12n2.CDS.260 or Eggerthella_lenta_AB12n2.CDS.2772_CDS or Eggerthella_lenta_AB12n2.CDS.2321 or Eggerthella_lenta_AB12n2.CDS.2321_CDS or Eggerthella_lenta_AB12n2.CDS.1912_CDS or Eggerthella_lenta_AB12n2.CDS.1912 or Eggerthella_lenta_AB12n2.CDS.254_CDS or Eggerthella_lenta_AB12n2.CDS.2772 or Eggerthella_lenta_AB12n2.CDS.260_CDS or Eggerthella_lenta_AB12n2.CDS.254) and (Eggerthella_lenta_AB12n2.CDS.2766_CDS or Eggerthella_lenta_AB12n2.CDS.2766 or Eggerthella_lenta_AB12n2.CDS.2773 or Eggerthella_lenta_AB12n2.CDS.259 or Eggerthella_lenta_AB12n2.CDS.259_CDS or Eggerthella_lenta_AB12n2.CDS.2773_CDS or Eggerthella_lenta_AB12n2.CDS.1911 or Eggerthella_lenta_AB12n2.CDS.1911_CDS) and unknown genes.
- 2 proton [cytosol] + Menaquinol 8 [cytosol] + 0.5 O2 [cytosol] => Water [cytosol] + 2 proton [extracellular space] + Menaquinone 8 [cytosol]. cytochrome oxidase bd (menaquinol-8: 2 protons) (EC 1.10.3.12), encoded by (Eggerthella_lenta_AB12n2.CDS.2241 or Eggerthella_lenta_AB12n2.CDS.2241_CDS) or (Eggerthella_lenta_AB12n2.CDS.2242 or Eggerthella_lenta_AB12n2.CDS.2242_CDS).
- 0.0030965 10-Formyltetrahydrofolate + 0.0030965 2-Demethylmenaquinone 8 + 0.0030965 5-Methyltetrahydrofolate + 0.0030965 acyl carrier protein + 0.025011 Peptidoglycan polymer (n subunits) + 0.0030965 Adenosylcobalamin + 0.42793 L-alanine + 0.0030965 S-Adenosyl-L-methionine + 0.2467 L-arginine + 0.20083 L-asparagine + 0.20083 L-aspartate + 40.1102 ATP + 0.0030965 calcium(2+) + 0.0030965 Chloride + 0.010648 cardiolipin (tetraoctadecanoyl, n-C18:0) + 0.010648 cardiolipin (14-methyl-hexadecanoyl, anteiso-C17) + 0.010648 cardiolipin (15-methyl-hexadecanoyl, iso-C17) + 0.0030965 Coenzyme A + 0.0030965 Co2+ + 0.084104 CTP + 0.0030965 Cu2+ + 0.076147 L-cysteine + 0.011524 dATP + 0.020513 dCTP + 0.020513 dGTP + DNA replication + 0.011524 dTTP + 0.0030965 Flavin adenine dinucleotide oxidized + 0.0030965 Fe2+ + 0.0030965 Fe3+ + 0.21909 L-glutamine + 0.21909 L-glutamate + 0.50987 Glycine + 0.001806 glycerol teichoic acid (n=45), linked, unsubstituted + 0.001806 glycerol teichoic acid (n=45), linked, D-ala substituted + 0.001806 glycerol teichoic acid (n=45), linked, glucose substituted + 0.0030965 Reduced glutathione + 0.13541 GTP + 35.5403 Water + 0.079264 L-histidine + 0.2418 L-isoleucine + 0.0030965 potassium + 0.37539 L-leucine + 0.28544 L-lysine + 0.1278 L-methionine + 0.0030965 magnesium + 0.0030965 Mn2+ + 0.0030965 Menaquinone 8 + 0.0030965 Nicotinamide adenine dinucleotide + 0.0030965 Nicotinamide adenine dinucleotide phosphate + 0.010648 phosphatidylethanolamine (dioctadecanoyl, n-C18:0) + 0.010648 Phosphatidylethanolamine (14-methyl-hexadecanoyl, anteiso-C17) + 0.010648 Phosphatidylethanolamine (15-methyl-hexadecanoyl, iso-C17) + 0.010648 Phosphatidylglycerol (dioctadecanoyl, n-C18:0) + 0.010648 Phosphatidylglycerol (14-methyl-hexadecanoyl, anteiso-C17) + 0.010648 Phosphatidylglycerol (15-methyl-hexadecanoyl, iso-C17) + 0.15452 L-phenylalanine + 0.0030965 Protoheme + 0.18435 L-proline + Protein biosynthesis + 0.0030965 Putrescine + 0.0030965 Pyridoxal 5-phosphate + 0.0030965 Ubiquinone-8 + 0.0030965 Riboflavin + RNA transcription + 0.17946 L-serine + 0.0030965 Siroheme + 0.0030965 sulfate + 0.0030965 Spermidine + 0.001885 minor teichoic acid (acetylgalactosamine glucose phosphate, n=30) + 0.001806 teichuronic acid (GlcA + GalNac, 45 repeating unit) + 0.0030965 5,6,7,8-Tetrahydrofolate + 0.0030965 Thiamine diphosphate + 0.21107 L-threonine + 0.047202 L-tryptophan + 0.12068 L-tyrosine + 0.025011 Undecaprenyl diphosphate + 0.001806 UDP-D-glucuronate + 0.090832 UTP + 0.35223 L-valine + 0.0030965 Zinc => 0.025011 Peptidoglycan polymer (n-1 subunits) + 40 ADP + 0.0030965 apoprotein + Produced biomass + 0.0030965 Cobinamide + 0.0030965 5,6-Dimethylbenzimidazole + 40 proton + 39.9969 hydrogenphosphate + 0.48459 Diphosphate in the cytosol. bio1, no gene assigned.
- Dimethyl sulfoxide + Menaquinol 8 => Dimethyl sulfide + Water + Menaquinone 8 in the cytosol. Dimethyl sulfoxide reductase (Menaquinol 8) (EC 1.8.5.3), encoded by (Eggerthella_lenta_AB12n2.CDS.1128_CDS or Eggerthella_lenta_AB12n2.CDS.2886_CDS or Eggerthella_lenta_AB12n2.CDS.753_CDS or Eggerthella_lenta_AB12n2.CDS.116 or Eggerthella_lenta_AB12n2.CDS.3107 or Eggerthella_lenta_AB12n2.CDS.1043 or Eggerthella_lenta_AB12n2.CDS.517_CDS or Eggerthella_lenta_AB12n2.CDS.3278_CDS or Eggerthella_lenta_AB12n2.CDS.2886 or Eggerthella_lenta_AB12n2.CDS.380_CDS or Eggerthella_lenta_AB12n2.CDS.753 or Eggerthella_lenta_AB12n2.CDS.1366_CDS or Eggerthella_lenta_AB12n2.CDS.3107_CDS or Eggerthella_lenta_AB12n2.CDS.2851 or Eggerthella_lenta_AB12n2.CDS.380 or Eggerthella_lenta_AB12n2.CDS.1043_CDS or Eggerthella_lenta_AB12n2.CDS.1044 or Eggerthella_lenta_AB12n2.CDS.3106 or Eggerthella_lenta_AB12n2.CDS.1044_CDS or Eggerthella_lenta_AB12n2.CDS.517 or Eggerthella_lenta_AB12n2.CDS.3106_CDS or Eggerthella_lenta_AB12n2.CDS.1128 or Eggerthella_lenta_AB12n2.CDS.1366 or Eggerthella_lenta_AB12n2.CDS.116_CDS or Eggerthella_lenta_AB12n2.CDS.3278 or Eggerthella_lenta_AB12n2.CDS.2851_CDS) and (Eggerthella_lenta_AB12n2.CDS.115 or Eggerthella_lenta_AB12n2.CDS.381 or Eggerthella_lenta_AB12n2.CDS.1129_CDS or Eggerthella_lenta_AB12n2.CDS.115_CDS or Eggerthella_lenta_AB12n2.CDS.114_CDS or Eggerthella_lenta_AB12n2.CDS.3108 or Eggerthella_lenta_AB12n2.CDS.381_CDS or Eggerthella_lenta_AB12n2.CDS.114 or Eggerthella_lenta_AB12n2.CDS.1045_CDS or Eggerthella_lenta_AB12n2.CDS.516_CDS or Eggerthella_lenta_AB12n2.CDS.2850_CDS or Eggerthella_lenta_AB12n2.CDS.3108_CDS or Eggerthella_lenta_AB12n2.CDS.3277 or Eggerthella_lenta_AB12n2.CDS.1045 or Eggerthella_lenta_AB12n2.CDS.2850 or Eggerthella_lenta_AB12n2.CDS.516 or Eggerthella_lenta_AB12n2.CDS.3277_CDS or Eggerthella_lenta_AB12n2.CDS.1365 or Eggerthella_lenta_AB12n2.CDS.1365_CDS or Eggerthella_lenta_AB12n2.CDS.1129) and (Eggerthella_lenta_AB12n2.CDS.1041_CDS or Eggerthella_lenta_AB12n2.CDS.3319 or Eggerthella_lenta_AB12n2.CDS.1001 or Eggerthella_lenta_AB12n2.CDS.2959_CDS or Eggerthella_lenta_AB12n2.CDS.1007 or Eggerthella_lenta_AB12n2.CDS.1368 or Eggerthella_lenta_AB12n2.CDS.3279_CDS or Eggerthella_lenta_AB12n2.CDS.995 or Eggerthella_lenta_AB12n2.CDS.1041 or Eggerthella_lenta_AB12n2.CDS.3105 or Eggerthella_lenta_AB12n2.CDS.1103_CDS or Eggerthella_lenta_AB12n2.CDS.1053 or Eggerthella_lenta_AB12n2.CDS.1103 or Eggerthella_lenta_AB12n2.CDS.1039_CDS or Eggerthella_lenta_AB12n2.CDS.991 or Eggerthella_lenta_AB12n2.CDS.1001_CDS or Eggerthella_lenta_AB12n2.CDS.1083_CDS or Eggerthella_lenta_AB12n2.CDS.3279 or Eggerthella_lenta_AB12n2.CDS.995_CDS or Eggerthella_lenta_AB12n2.CDS.3105_CDS or Eggerthella_lenta_AB12n2.CDS.1664_CDS or Eggerthella_lenta_AB12n2.CDS.1664 or Eggerthella_lenta_AB12n2.CDS.1368_CDS or Eggerthella_lenta_AB12n2.CDS.2959 or Eggerthella_lenta_AB12n2.CDS.1053_CDS or Eggerthella_lenta_AB12n2.CDS.1007_CDS or Eggerthella_lenta_AB12n2.CDS.1039 or Eggerthella_lenta_AB12n2.CDS.991_CDS or Eggerthella_lenta_AB12n2.CDS.1083 or Eggerthella_lenta_AB12n2.CDS.3319_CDS).
- 2-Demethylmenaquinol 8 + Dimethyl sulfoxide => 2-Demethylmenaquinone 8 + Dimethyl sulfide + Water in the cytosol. Dimethyl sulfoxide reductase (Demethylmenaquinol 8) (EC 1.8.5.3), encoded by (Eggerthella_lenta_AB12n2.CDS.1001_CDS or Eggerthella_lenta_AB12n2.CDS.991 or Eggerthella_lenta_AB12n2.CDS.1103 or Eggerthella_lenta_AB12n2.CDS.1039_CDS or Eggerthella_lenta_AB12n2.CDS.1103_CDS or Eggerthella_lenta_AB12n2.CDS.1053 or Eggerthella_lenta_AB12n2.CDS.995 or Eggerthella_lenta_AB12n2.CDS.3105 or Eggerthella_lenta_AB12n2.CDS.1041 or Eggerthella_lenta_AB12n2.CDS.3279_CDS or Eggerthella_lenta_AB12n2.CDS.2959_CDS or Eggerthella_lenta_AB12n2.CDS.1007 or Eggerthella_lenta_AB12n2.CDS.1001 or Eggerthella_lenta_AB12n2.CDS.1368 or Eggerthella_lenta_AB12n2.CDS.1041_CDS or Eggerthella_lenta_AB12n2.CDS.3319 or Eggerthella_lenta_AB12n2.CDS.3319_CDS or Eggerthella_lenta_AB12n2.CDS.1083 or Eggerthella_lenta_AB12n2.CDS.991_CDS or Eggerthella_lenta_AB12n2.CDS.1039 or Eggerthella_lenta_AB12n2.CDS.1007_CDS or Eggerthella_lenta_AB12n2.CDS.1053_CDS or Eggerthella_lenta_AB12n2.CDS.2959 or Eggerthella_lenta_AB12n2.CDS.1664 or Eggerthella_lenta_AB12n2.CDS.1664_CDS or Eggerthella_lenta_AB12n2.CDS.1368_CDS or Eggerthella_lenta_AB12n2.CDS.3105_CDS or Eggerthella_lenta_AB12n2.CDS.995_CDS or Eggerthella_lenta_AB12n2.CDS.3279 or Eggerthella_lenta_AB12n2.CDS.1083_CDS) and (Eggerthella_lenta_AB12n2.CDS.114_CDS or Eggerthella_lenta_AB12n2.CDS.381 or Eggerthella_lenta_AB12n2.CDS.115 or Eggerthella_lenta_AB12n2.CDS.115_CDS or Eggerthella_lenta_AB12n2.CDS.1129_CDS or Eggerthella_lenta_AB12n2.CDS.1045_CDS or Eggerthella_lenta_AB12n2.CDS.3108_CDS or Eggerthella_lenta_AB12n2.CDS.516_CDS or Eggerthella_lenta_AB12n2.CDS.2850_CDS or Eggerthella_lenta_AB12n2.CDS.114 or Eggerthella_lenta_AB12n2.CDS.3108 or Eggerthella_lenta_AB12n2.CDS.381_CDS or Eggerthella_lenta_AB12n2.CDS.1045 or Eggerthella_lenta_AB12n2.CDS.3277 or Eggerthella_lenta_AB12n2.CDS.1365 or Eggerthella_lenta_AB12n2.CDS.1129 or Eggerthella_lenta_AB12n2.CDS.1365_CDS or Eggerthella_lenta_AB12n2.CDS.2850 or Eggerthella_lenta_AB12n2.CDS.516 or Eggerthella_lenta_AB12n2.CDS.3277_CDS) and (Eggerthella_lenta_AB12n2.CDS.116_CDS or Eggerthella_lenta_AB12n2.CDS.1366 or Eggerthella_lenta_AB12n2.CDS.1128 or Eggerthella_lenta_AB12n2.CDS.3106_CDS or Eggerthella_lenta_AB12n2.CDS.517 or Eggerthella_lenta_AB12n2.CDS.2851_CDS or Eggerthella_lenta_AB12n2.CDS.3278 or Eggerthella_lenta_AB12n2.CDS.2851 or Eggerthella_lenta_AB12n2.CDS.3107_CDS or Eggerthella_lenta_AB12n2.CDS.1366_CDS or Eggerthella_lenta_AB12n2.CDS.753 or Eggerthella_lenta_AB12n2.CDS.1044_CDS or Eggerthella_lenta_AB12n2.CDS.3106 or Eggerthella_lenta_AB12n2.CDS.1043_CDS or Eggerthella_lenta_AB12n2.CDS.1044 or Eggerthella_lenta_AB12n2.CDS.380 or Eggerthella_lenta_AB12n2.CDS.2886 or Eggerthella_lenta_AB12n2.CDS.380_CDS or Eggerthella_lenta_AB12n2.CDS.116 or Eggerthella_lenta_AB12n2.CDS.753_CDS or Eggerthella_lenta_AB12n2.CDS.2886_CDS or Eggerthella_lenta_AB12n2.CDS.1128_CDS or Eggerthella_lenta_AB12n2.CDS.3278_CDS or Eggerthella_lenta_AB12n2.CDS.517_CDS or Eggerthella_lenta_AB12n2.CDS.3107 or Eggerthella_lenta_AB12n2.CDS.1043).
- Formate [cytosol] + 3 proton [cytosol] + Ubiquinone-8 [cytosol] => Carbon dioxide [cytosol] + 2 proton [extracellular space] + Ubiquinol-8 [cytosol]. formate dehydrogenase (quinone-8: 2 protons) (EC 1.1.5.6), encoded by (Eggerthella_lenta_AB12n2.CDS.751_CDS or Eggerthella_lenta_AB12n2.CDS.751 or Eggerthella_lenta_AB12n2.CDS.752 or Eggerthella_lenta_AB12n2.CDS.752_CDS) and unknown genes and (Eggerthella_lenta_AB12n2.CDS.1194 or Eggerthella_lenta_AB12n2.CDS.1194_CDS) and (Eggerthella_lenta_AB12n2.CDS.2838_CDS or Eggerthella_lenta_AB12n2.CDS.2838) and unknown gene.
- proton + Nicotinamide adenine dinucleotide - reduced + Riboflavin => Nicotinamide adenine dinucleotide + Reduced riboflavin in the cytosol. flavin reductase (NAD) (EC 1.5.1.36, 1.5.1.41), encoded by Eggerthella_lenta_AB12n2.CDS.2836_CDS or Eggerthella_lenta_AB12n2.CDS.2836.
- Hydrogen [cytosol] + 2 proton [cytosol] + Ubiquinone-8 [cytosol] => 2 proton [extracellular space] + Ubiquinol-8 [cytosol]. hydrogenase (ubiquinone-8: 2 protons) (EC 1.12.99.6), encoded by unknown genes and (Eggerthella_lenta_AB12n2.CDS.2241 or Eggerthella_lenta_AB12n2.CDS.2241_CDS) and unknown genes.
- 2 proton [cytosol] + Nitrate [cytosol] + Ubiquinol-8 [cytosol] => Water [cytosol] + 2 proton [extracellular space] + Nitrite [cytosol] + Ubiquinone-8 [cytosol]. Nitrate reductase (Ubiquinol-8) (EC 1.7.99.4), encoded by (Eggerthella_lenta_AB12n2.CDS.3358_CDS or Eggerthella_lenta_AB12n2.CDS.3358) or (Eggerthella_lenta_AB12n2.CDS.690 or Eggerthella_lenta_AB12n2.CDS.690_CDS) or (unknown gene and (Eggerthella_lenta_AB12n2.CDS.3321_CDS or Eggerthella_lenta_AB12n2.CDS.2962 or Eggerthella_lenta_AB12n2.CDS.687 or Eggerthella_lenta_AB12n2.CDS.2962_CDS or Eggerthella_lenta_AB12n2.CDS.687_CDS or Eggerthella_lenta_AB12n2.CDS.3321) and unknown gene and (Eggerthella_lenta_AB12n2.CDS.691 or Eggerthella_lenta_AB12n2.CDS.691_CDS)).
- 5 proton + 3 Nicotinamide adenine dinucleotide - reduced + Nitrite => 2 Water + 3 Nicotinamide adenine dinucleotide + Ammonium in the cytosol. nitrite Reductase (NADH) (EC 1.7.1.15), encoded by unknown genes and (Eggerthella_lenta_AB12n2.CDS.3358_CDS or Eggerthella_lenta_AB12n2.CDS.3358).
- 6 Ferricytochrome c + 2 Water + Ammonium <=> 6 Ferrocytochrome C + 8 proton + Nitrite in the cytosol. Cytochrome c nitrite reductase (EC 1.7.2.2), encoded by Eggerthella_lenta_AB12n2.CDS.2999_CDS or Eggerthella_lenta_AB12n2.CDS.2999.
- 2 proton [cytosol] + Menaquinol 8 [cytosol] + Nitrate [cytosol] => Water [cytosol] + 2 proton [extracellular space] + Menaquinone 8 [cytosol] + Nitrite [cytosol]. Nitrate reductase (Menaquinol-8) (EC 1.7.99.4), encoded by (Eggerthella_lenta_AB12n2.CDS.3358 or Eggerthella_lenta_AB12n2.CDS.3358_CDS) or (Eggerthella_lenta_AB12n2.CDS.690_CDS or Eggerthella_lenta_AB12n2.CDS.690).
- proton + Menaquinol 8 + Trimethylamine N-oxide => Water + Menaquinone 8 + trimethylamine in the cytosol. Trimethylamine N-oxide reductase (menaquinol 8) (EC 1.6.6.9), encoded by (Eggerthella_lenta_AB12n2.CDS.2886 or Eggerthella_lenta_AB12n2.CDS.380_CDS or Eggerthella_lenta_AB12n2.CDS.1128_CDS or Eggerthella_lenta_AB12n2.CDS.2886_CDS or Eggerthella_lenta_AB12n2.CDS.753_CDS or Eggerthella_lenta_AB12n2.CDS.116 or Eggerthella_lenta_AB12n2.CDS.1043 or Eggerthella_lenta_AB12n2.CDS.3107 or Eggerthella_lenta_AB12n2.CDS.3278_CDS or Eggerthella_lenta_AB12n2.CDS.517_CDS or Eggerthella_lenta_AB12n2.CDS.517 or Eggerthella_lenta_AB12n2.CDS.3106_CDS or Eggerthella_lenta_AB12n2.CDS.1128 or Eggerthella_lenta_AB12n2.CDS.1366 or Eggerthella_lenta_AB12n2.CDS.116_CDS or Eggerthella_lenta_AB12n2.CDS.3278 or Eggerthella_lenta_AB12n2.CDS.2851_CDS or Eggerthella_lenta_AB12n2.CDS.753 or Eggerthella_lenta_AB12n2.CDS.1366_CDS or Eggerthella_lenta_AB12n2.CDS.3107_CDS or Eggerthella_lenta_AB12n2.CDS.2851 or Eggerthella_lenta_AB12n2.CDS.380 or Eggerthella_lenta_AB12n2.CDS.1043_CDS or Eggerthella_lenta_AB12n2.CDS.1044 or Eggerthella_lenta_AB12n2.CDS.3106 or Eggerthella_lenta_AB12n2.CDS.1044_CDS) and (Eggerthella_lenta_AB12n2.CDS.1045_CDS or Eggerthella_lenta_AB12n2.CDS.2850_CDS or Eggerthella_lenta_AB12n2.CDS.516_CDS or Eggerthella_lenta_AB12n2.CDS.3108_CDS or Eggerthella_lenta_AB12n2.CDS.381_CDS or Eggerthella_lenta_AB12n2.CDS.3108 or Eggerthella_lenta_AB12n2.CDS.114 or Eggerthella_lenta_AB12n2.CDS.114_CDS or Eggerthella_lenta_AB12n2.CDS.115 or Eggerthella_lenta_AB12n2.CDS.381 or Eggerthella_lenta_AB12n2.CDS.1129_CDS or Eggerthella_lenta_AB12n2.CDS.115_CDS or Eggerthella_lenta_AB12n2.CDS.1365 or Eggerthella_lenta_AB12n2.CDS.1365_CDS or Eggerthella_lenta_AB12n2.CDS.1129 or Eggerthella_lenta_AB12n2.CDS.2850 or Eggerthella_lenta_AB12n2.CDS.516 or Eggerthella_lenta_AB12n2.CDS.3277_CDS or Eggerthella_lenta_AB12n2.CDS.1045 or Eggerthella_lenta_AB12n2.CDS.3277) and (Eggerthella_lenta_AB12n2.CDS.3279_CDS or Eggerthella_lenta_AB12n2.CDS.2959_CDS or Eggerthella_lenta_AB12n2.CDS.1001 or Eggerthella_lenta_AB12n2.CDS.1368 or Eggerthella_lenta_AB12n2.CDS.1007 or Eggerthella_lenta_AB12n2.CDS.3319 or Eggerthella_lenta_AB12n2.CDS.1041_CDS or Eggerthella_lenta_AB12n2.CDS.1001_CDS or Eggerthella_lenta_AB12n2.CDS.1103 or Eggerthella_lenta_AB12n2.CDS.1039_CDS or Eggerthella_lenta_AB12n2.CDS.991 or Eggerthella_lenta_AB12n2.CDS.3105 or Eggerthella_lenta_AB12n2.CDS.995 or Eggerthella_lenta_AB12n2.CDS.1041 or Eggerthella_lenta_AB12n2.CDS.1103_CDS or Eggerthella_lenta_AB12n2.CDS.1053 or Eggerthella_lenta_AB12n2.CDS.3105_CDS or Eggerthella_lenta_AB12n2.CDS.1664 or Eggerthella_lenta_AB12n2.CDS.1664_CDS or Eggerthella_lenta_AB12n2.CDS.1368_CDS or Eggerthella_lenta_AB12n2.CDS.3279 or Eggerthella_lenta_AB12n2.CDS.995_CDS or Eggerthella_lenta_AB12n2.CDS.1083_CDS or Eggerthella_lenta_AB12n2.CDS.3319_CDS or Eggerthella_lenta_AB12n2.CDS.1083 or Eggerthella_lenta_AB12n2.CDS.1039 or Eggerthella_lenta_AB12n2.CDS.991_CDS or Eggerthella_lenta_AB12n2.CDS.2959 or Eggerthella_lenta_AB12n2.CDS.1053_CDS or Eggerthella_lenta_AB12n2.CDS.1007_CDS).
- 2-Demethylmenaquinol 8 + proton + Trimethylamine N-oxide => 2-Demethylmenaquinone 8 + Water + trimethylamine in the cytosol. Trimethylamine N-oxide reductase (demethylmenaquinol 8) (EC 1.6.6.9), encoded by (Eggerthella_lenta_AB12n2.CDS.114 or Eggerthella_lenta_AB12n2.CDS.381_CDS or Eggerthella_lenta_AB12n2.CDS.3108 or Eggerthella_lenta_AB12n2.CDS.1045_CDS or Eggerthella_lenta_AB12n2.CDS.3108_CDS or Eggerthella_lenta_AB12n2.CDS.516_CDS or Eggerthella_lenta_AB12n2.CDS.2850_CDS or Eggerthella_lenta_AB12n2.CDS.381 or Eggerthella_lenta_AB12n2.CDS.115 or Eggerthella_lenta_AB12n2.CDS.115_CDS or Eggerthella_lenta_AB12n2.CDS.1129_CDS or Eggerthella_lenta_AB12n2.CDS.114_CDS or Eggerthella_lenta_AB12n2.CDS.2850 or Eggerthella_lenta_AB12n2.CDS.516 or Eggerthella_lenta_AB12n2.CDS.3277_CDS or Eggerthella_lenta_AB12n2.CDS.1365 or Eggerthella_lenta_AB12n2.CDS.1129 or Eggerthella_lenta_AB12n2.CDS.1365_CDS or Eggerthella_lenta_AB12n2.CDS.3277 or Eggerthella_lenta_AB12n2.CDS.1045) and (Eggerthella_lenta_AB12n2.CDS.753 or Eggerthella_lenta_AB12n2.CDS.1366_CDS or Eggerthella_lenta_AB12n2.CDS.3107_CDS or Eggerthella_lenta_AB12n2.CDS.2851 or Eggerthella_lenta_AB12n2.CDS.380 or Eggerthella_lenta_AB12n2.CDS.1044 or Eggerthella_lenta_AB12n2.CDS.1043_CDS or Eggerthella_lenta_AB12n2.CDS.3106 or Eggerthella_lenta_AB12n2.CDS.1044_CDS or Eggerthella_lenta_AB12n2.CDS.517 or Eggerthella_lenta_AB12n2.CDS.3106_CDS or Eggerthella_lenta_AB12n2.CDS.1128 or Eggerthella_lenta_AB12n2.CDS.1366 or Eggerthella_lenta_AB12n2.CDS.116_CDS or Eggerthella_lenta_AB12n2.CDS.3278 or Eggerthella_lenta_AB12n2.CDS.2851_CDS or Eggerthella_lenta_AB12n2.CDS.1128_CDS or Eggerthella_lenta_AB12n2.CDS.2886_CDS or Eggerthella_lenta_AB12n2.CDS.753_CDS or Eggerthella_lenta_AB12n2.CDS.116 or Eggerthella_lenta_AB12n2.CDS.3107 or Eggerthella_lenta_AB12n2.CDS.1043 or Eggerthella_lenta_AB12n2.CDS.3278_CDS or Eggerthella_lenta_AB12n2.CDS.517_CDS or Eggerthella_lenta_AB12n2.CDS.2886 or Eggerthella_lenta_AB12n2.CDS.380_CDS) and (Eggerthella_lenta_AB12n2.CDS.1001_CDS or Eggerthella_lenta_AB12n2.CDS.991 or Eggerthella_lenta_AB12n2.CDS.1039_CDS or Eggerthella_lenta_AB12n2.CDS.1103 or Eggerthella_lenta_AB12n2.CDS.1053 or Eggerthella_lenta_AB12n2.CDS.1103_CDS or Eggerthella_lenta_AB12n2.CDS.3105 or Eggerthella_lenta_AB12n2.CDS.1041 or Eggerthella_lenta_AB12n2.CDS.995 or Eggerthella_lenta_AB12n2.CDS.3279_CDS or Eggerthella_lenta_AB12n2.CDS.2959_CDS or Eggerthella_lenta_AB12n2.CDS.1001 or Eggerthella_lenta_AB12n2.CDS.1368 or Eggerthella_lenta_AB12n2.CDS.1007 or Eggerthella_lenta_AB12n2.CDS.1041_CDS or Eggerthella_lenta_AB12n2.CDS.3319 or Eggerthella_lenta_AB12n2.CDS.3319_CDS or Eggerthella_lenta_AB12n2.CDS.1083 or Eggerthella_lenta_AB12n2.CDS.991_CDS or Eggerthella_lenta_AB12n2.CDS.1039 or Eggerthella_lenta_AB12n2.CDS.1053_CDS or Eggerthella_lenta_AB12n2.CDS.1007_CDS or Eggerthella_lenta_AB12n2.CDS.2959 or Eggerthella_lenta_AB12n2.CDS.1664_CDS or Eggerthella_lenta_AB12n2.CDS.1368_CDS or Eggerthella_lenta_AB12n2.CDS.1664 or Eggerthella_lenta_AB12n2.CDS.3105_CDS or Eggerthella_lenta_AB12n2.CDS.995_CDS or Eggerthella_lenta_AB12n2.CDS.3279 or Eggerthella_lenta_AB12n2.CDS.1083_CDS).

Genes: Eggerthella_lenta_AB12n2.CDS.554_CDS, Eggerthella_lenta_AB12n2.CDS.554, Eggerthella_lenta_AB12n2.CDS.552_CDS, Eggerthella_lenta_AB12n2.CDS.552, Eggerthella_lenta_AB12n2.CDS.553, Eggerthella_lenta_AB12n2.CDS.553_CDS, Eggerthella_lenta_AB12n2.CDS.551, Eggerthella_lenta_AB12n2.CDS.551_CDS, Eggerthella_lenta_AB12n2.CDS.550, Eggerthella_lenta_AB12n2.CDS.550_CDS, Eggerthella_lenta_AB12n2.CDS.2241_CDS, Eggerthella_lenta_AB12n2.CDS.2241, Eggerthella_lenta_AB12n2.CDS.2242_CDS, Eggerthella_lenta_AB12n2.CDS.2242, Eggerthella_lenta_AB12n2.CDS.260, Eggerthella_lenta_AB12n2.CDS.2772_CDS, Eggerthella_lenta_AB12n2.CDS.2321, Eggerthella_lenta_AB12n2.CDS.2321_CDS, Eggerthella_lenta_AB12n2.CDS.1912_CDS, Eggerthella_lenta_AB12n2.CDS.1912, Eggerthella_lenta_AB12n2.CDS.254_CDS, Eggerthella_lenta_AB12n2.CDS.2772, Eggerthella_lenta_AB12n2.CDS.260_CDS, Eggerthella_lenta_AB12n2.CDS.254, Eggerthella_lenta_AB12n2.CDS.2766_CDS, Eggerthella_lenta_AB12n2.CDS.2766, Eggerthella_lenta_AB12n2.CDS.2773, Eggerthella_lenta_AB12n2.CDS.259, Eggerthella_lenta_AB12n2.CDS.259_CDS, Eggerthella_lenta_AB12n2.CDS.2773_CDS, Eggerthella_lenta_AB12n2.CDS.1911, Eggerthella_lenta_AB12n2.CDS.1911_CDS, Eggerthella_lenta_AB12n2.CDS.1128_CDS, Eggerthella_lenta_AB12n2.CDS.2886_CDS, Eggerthella_lenta_AB12n2.CDS.753_CDS, Eggerthella_lenta_AB12n2.CDS.116, Eggerthella_lenta_AB12n2.CDS.3107, Eggerthella_lenta_AB12n2.CDS.1043, Eggerthella_lenta_AB12n2.CDS.517_CDS, Eggerthella_lenta_AB12n2.CDS.3278_CDS, Eggerthella_lenta_AB12n2.CDS.2886, Eggerthella_lenta_AB12n2.CDS.380_CDS, Eggerthella_lenta_AB12n2.CDS.753, Eggerthella_lenta_AB12n2.CDS.1366_CDS, Eggerthella_lenta_AB12n2.CDS.3107_CDS, Eggerthella_lenta_AB12n2.CDS.2851, Eggerthella_lenta_AB12n2.CDS.380, Eggerthella_lenta_AB12n2.CDS.1043_CDS, Eggerthella_lenta_AB12n2.CDS.1044, Eggerthella_lenta_AB12n2.CDS.3106, Eggerthella_lenta_AB12n2.CDS.1044_CDS, Eggerthella_lenta_AB12n2.CDS.517, Eggerthella_lenta_AB12n2.CDS.3106_CDS, Eggerthella_lenta_AB12n2.CDS.1128, Eggerthella_lenta_AB12n2.CDS.1366, Eggerthella_lenta_AB12n2.CDS.116_CDS, Eggerthella_lenta_AB12n2.CDS.3278, Eggerthella_lenta_AB12n2.CDS.2851_CDS, Eggerthella_lenta_AB12n2.CDS.115, Eggerthella_lenta_AB12n2.CDS.381, Eggerthella_lenta_AB12n2.CDS.1129_CDS, Eggerthella_lenta_AB12n2.CDS.115_CDS, Eggerthella_lenta_AB12n2.CDS.114_CDS, Eggerthella_lenta_AB12n2.CDS.3108, Eggerthella_lenta_AB12n2.CDS.381_CDS, Eggerthella_lenta_AB12n2.CDS.114, Eggerthella_lenta_AB12n2.CDS.1045_CDS, Eggerthella_lenta_AB12n2.CDS.516_CDS, Eggerthella_lenta_AB12n2.CDS.2850_CDS, Eggerthella_lenta_AB12n2.CDS.3108_CDS, Eggerthella_lenta_AB12n2.CDS.3277, Eggerthella_lenta_AB12n2.CDS.1045, Eggerthella_lenta_AB12n2.CDS.2850, Eggerthella_lenta_AB12n2.CDS.516, Eggerthella_lenta_AB12n2.CDS.3277_CDS, Eggerthella_lenta_AB12n2.CDS.1365, Eggerthella_lenta_AB12n2.CDS.1365_CDS, Eggerthella_lenta_AB12n2.CDS.1129, Eggerthella_lenta_AB12n2.CDS.1041_CDS, Eggerthella_lenta_AB12n2.CDS.3319, Eggerthella_lenta_AB12n2.CDS.1001, Eggerthella_lenta_AB12n2.CDS.2959_CDS, Eggerthella_lenta_AB12n2.CDS.1007, Eggerthella_lenta_AB12n2.CDS.1368, Eggerthella_lenta_AB12n2.CDS.3279_CDS, Eggerthella_lenta_AB12n2.CDS.995, Eggerthella_lenta_AB12n2.CDS.1041, Eggerthella_lenta_AB12n2.CDS.3105, Eggerthella_lenta_AB12n2.CDS.1103_CDS, Eggerthella_lenta_AB12n2.CDS.1053, Eggerthella_lenta_AB12n2.CDS.1103, Eggerthella_lenta_AB12n2.CDS.1039_CDS, Eggerthella_lenta_AB12n2.CDS.991, Eggerthella_lenta_AB12n2.CDS.1001_CDS, Eggerthella_lenta_AB12n2.CDS.1083_CDS, Eggerthella_lenta_AB12n2.CDS.3279, Eggerthella_lenta_AB12n2.CDS.995_CDS, Eggerthella_lenta_AB12n2.CDS.3105_CDS, Eggerthella_lenta_AB12n2.CDS.1664_CDS, Eggerthella_lenta_AB12n2.CDS.1664, Eggerthella_lenta_AB12n2.CDS.1368_CDS, Eggerthella_lenta_AB12n2.CDS.2959, Eggerthella_lenta_AB12n2.CDS.1053_CDS, Eggerthella_lenta_AB12n2.CDS.1007_CDS, Eggerthella_lenta_AB12n2.CDS.1039, Eggerthella_lenta_AB12n2.CDS.991_CDS, Eggerthella_lenta_AB12n2.CDS.1083, Eggerthella_lenta_AB12n2.CDS.3319_CDS, Eggerthella_lenta_AB12n2.CDS.751_CDS, Eggerthella_lenta_AB12n2.CDS.751, Eggerthella_lenta_AB12n2.CDS.752, Eggerthella_lenta_AB12n2.CDS.752_CDS, Eggerthella_lenta_AB12n2.CDS.1194, Eggerthella_lenta_AB12n2.CDS.1194_CDS, Eggerthella_lenta_AB12n2.CDS.2838_CDS, Eggerthella_lenta_AB12n2.CDS.2838, Eggerthella_lenta_AB12n2.CDS.2836_CDS, Eggerthella_lenta_AB12n2.CDS.2836, Eggerthella_lenta_AB12n2.CDS.3358_CDS, Eggerthella_lenta_AB12n2.CDS.3358, Eggerthella_lenta_AB12n2.CDS.690, Eggerthella_lenta_AB12n2.CDS.690_CDS, Eggerthella_lenta_AB12n2.CDS.3321_CDS, Eggerthella_lenta_AB12n2.CDS.2962, Eggerthella_lenta_AB12n2.CDS.687, Eggerthella_lenta_AB12n2.CDS.2962_CDS, Eggerthella_lenta_AB12n2.CDS.687_CDS, Eggerthella_lenta_AB12n2.CDS.3321, Eggerthella_lenta_AB12n2.CDS.691, Eggerthella_lenta_AB12n2.CDS.691_CDS, Eggerthella_lenta_AB12n2.CDS.2999_CDS, Eggerthella_lenta_AB12n2.CDS.2999